# Pentose and glucuronate interconversions - Paramicrobacterium chengjingii
KEGG pathway mchn00040
Organism: Paramicrobacterium chengjingii (Prokaryotes > Bacteria > Actinomycetota > Paramicrobacterium)
Genes are placed on KEGG's reference pathway by orthology. The organism may not use every step.
Class: Metabolism > Carbohydrate metabolism

## Glucuronate degradation, glucuronate => pyruvate + glyceraldehyde-3P (module M00061, complete in this genome)
1. D-Glucuronate <=> D-Fructuronate (R01482, EC 5.3.1.12). Catalysed by glucuronate isomerase: uxaC (HCR76_05400).
2. D-Fructuronate <=> D-Mannonate. D-Mannonate + NAD+ <=> D-Fructuronate + NADH + H+ (R02454, EC 1.1.1.57). Catalysed by fructuronate reductase: HCR76_05395.
3. D-Mannonate <=> 2-Dehydro-3-deoxy-D-gluconate. D-Mannonate <=> 2-Dehydro-3-deoxy-D-gluconate + H2O (R05606, EC 4.2.1.8). Catalysed by mannonate dehydratase: HCR76_05465.
4. 2-Dehydro-3-deoxy-D-gluconate <=> 2-Dehydro-3-deoxy-6-phospho-D-gluconate. ATP + 2-Dehydro-3-deoxy-D-gluconate <=> ADP + 2-Dehydro-3-deoxy-6-phospho-D-gluconate (R01541, EC 2.7.1.45). Catalysed by 2-dehydro-3-deoxygluconokinase: HCR76_14240, HCR76_16370.
5. 2-Dehydro-3-deoxy-6-phospho-D-gluconate <=> Pyruvate + D-Glyceraldehyde 3-phosphate. 2-Dehydro-3-deoxy-6-phospho-D-gluconate <=> D-Glyceraldehyde 3-phosphate + Pyruvate (R05605, EC 4.1.2.14). Catalysed by 2-dehydro-3-deoxyphosphogluconate aldolase / (4S)-4-hydroxy-2-oxoglutarate aldolase: HCR76_14245.

## Further reactions
UDP-glucose <=> UDP-glucuronate. UDP-glucose + H2O + 2 NAD+ <=> UDP-glucuronate + 2 NADH + 2 H+ (R00286, EC 1.1.1.22). Catalysed by UDPglucose 6-dehydrogenase: HCR76_11545.
Xylitol <=> D-Xylulose. Xylitol + NAD+ <=> D-Xylulose + NADH + H+ (R01896, EC 1.1.1.14). Catalysed by L-iditol 2-dehydrogenase: HCR76_02015.
D-Xylulose <=> D-Xylulose 5-phosphate. ATP + D-Xylulose <=> ADP + D-Xylulose 5-phosphate (R01639, EC 2.7.1.17). Catalysed by xylulokinase: xylB (HCR76_03195), HCR76_15255, HCR76_16055.
D-Glucose 1-phosphate => UDP-glucose. UTP + D-Glucose 1-phosphate <=> Diphosphate + UDP-glucose (R00289, EC 2.7.7.9). Catalysed by UTP--glucose-1-phosphate uridylyltransferase: galU (HCR76_10870).
D-Galacturonate <=> D-Tagaturonate (R01983, EC 5.3.1.12). Catalysed by glucuronate isomerase: uxaC.
3-Dehydro-L-gulonate 6-phosphate => L-Xylulose 5-phosphate. 3-Dehydro-L-gulonate 6-phosphate + H+ <=> L-Xylulose 5-phosphate + CO2 (R07125, EC 4.1.1.85). Catalysed by 3-dehydro-L-gulonate-6-phosphate decarboxylase: HCR76_16375.
L-Xylulose <=> L-Xylulose 1-phosphate. ATP + L-Xylulose <=> ADP + L-Xylulose 1-phosphate (R01902, EC 2.7.1.5). Catalysed by rhamnulokinase: HCR76_02100.
L-Xylulose <=> L-Lyxose (R01906, EC 5.3.1.-). Catalysed by L-rhamnose isomerase / sugar isomerase: rhaI (HCR76_02110).
2,5-Dioxopentanoate => 2-Oxoglutarate. 2,5-Dioxopentanoate + NAD+ + H2O <=> 2-Oxoglutarate + NADH + H+ (R11768, EC 1.2.1.-). Catalysed by alpha-ketoglutaric semialdehyde dehydrogenase: HCR76_15100, HCR76_15855.
D-Xylose <=> D-Xylulose (R01432, EC 5.3.1.5). Catalysed by xylose isomerase: HCR76_03200.
Xylitol => D-Xylose. Xylitol + Oxygen <=> D-Xylose + Hydrogen peroxide (R07152, EC 1.1.3.41). Catalysed by alditol oxidase: HCR76_12005.
2-Dehydro-3-deoxy-D-gluconate <=> (4S)-4,6-Dihydroxy-2,5-dioxohexanoate. 2-Dehydro-3-deoxy-D-gluconate + NAD+ <=> (4S)-4,6-Dihydroxy-2,5-dioxohexanoate + NADH + H+ (R01542, EC 1.1.1.127). Catalysed by 2-dehydro-3-deoxy-D-gluconate 5-dehydrogenase: HCR76_16120.
D-Ribulose 5-phosphate <=> D-Xylulose 5-phosphate (R01529, EC 5.1.3.1). Catalysed by ribulose-phosphate 3-epimerase: rpe (HCR76_08210).
D-Ribulose <=> D-Ribulose 5-phosphate. ATP + D-Ribulose <=> ADP + D-Ribulose 5-phosphate (R01526, EC 2.7.1.47). Catalysed by D-ribulokinase: HCR76_15425.
L-Arabinose <=> L-Ribulose (R01761, EC 5.3.1.4). Catalysed by L-arabinose isomerase: araA (HCR76_16905).
L-Ribulose 5-phosphate <=> L-Xylulose 5-phosphate (R03244, EC 5.1.3.22). Catalysed by L-ribulose-5-phosphate 3-epimerase: HCR76_16350.
L-Ribulose 5-phosphate <=> D-Xylulose 5-phosphate (R05850, EC 5.1.3.4). Catalysed by L-ribulose-5-phosphate 4-epimerase: HCR76_16910, HCR76_16355.

## Modules complete in this genome
Glucuronate degradation, glucuronate => pyruvate + glyceraldehyde-3P (M00061)
